(R)-mevalonate biosynthesis in Methanobrevibacter gottschalkii DSM 11977

Class: Metabolic intermediate biosynthesis. Proteins placed by automatic annotation (unreviewed entries).

Sub-pathway: (R)-mevalonate from acetyl-CoA
Step 3 of 3: hydroxymethylglutaryl-CoA reductase (NADPH) (EC 1.1.1.34). Genes: EDC42_1507 (A0A3N5B5M2)
  (R)-mevalonate + 2 NADP(+) + CoA = (3S)-3-hydroxy-3-methylglutaryl-CoA + 2 NADPH + 2 H(+) [RHEA:15989]
